UDP-alpha-D-glucuronate biosynthesis in Marine Group I thaumarchaeote SCGC AAA799-B03

Class: Nucleotide-sugar biosynthesis. Proteins placed by automatic annotation (unreviewed entries).

Sub-pathway: UDP-alpha-D-glucuronate from UDP-alpha-D-glucose
Step 1 of 1: UDP-glucose 6-dehydrogenase (EC 1.1.1.22). Genes: udg (AAA799B03_00123, A0A087S919)
  UDP-alpha-D-glucose + 2 NAD(+) + H2O = UDP-alpha-D-glucuronate + 2 NADH + 3 H(+) [RHEA:23596]
